EMBL GEMs Viridibacillus arvi DSM 16317: Murein Biosynthesis
Organism: Viridibacillus arvi DSM 16317
12 reactions and 7 genes.
The model file names no subsystems; reactions are grouped by the subsystem or pathway that their identifiers have in BiGG, VMH, KEGG or MetaCyc, so a group may be only a fragment of its pathway.

1. N-Acetylneuraminate pyruvate-lyase, EC 2.5.1.56
   N-Acetyl-D-mannosamine + H2O + Phosphoenolpyruvate => N-Acetylneuraminate + Phosphate  (cytosol)
   Genes: pseI

2. Murein D,D-carboxypeptidase (murein5p3p) (periplasm), EC 3.4.16.4
   H2O + Two linked disacharide pentapeptide and tripeptide murein units (uncrosslinked, middle of chain) => D-Alanine + Two linked disacharide tetrapeptide and tripeptide murein units (uncrosslinked, middle of chain)  (periplasm)
   Genes: dacB or WP_083446303.1

3. Murein polymerizing transglycosylase
   2 Undecaprenyl-diphospho-N-acetylmuramoyl-(N-acetylglucosamine)-L-ala-D-glu-meso-2,6-diaminopimeloyl-D-ala-D-ala [cytosol] => 2 H+ [cytosol] + 2 Undecaprenyl diphosphate [cytosol] + Two linked disacharide pentapeptide murein units (uncrosslinked, middle of chain) [periplasm]
   Genes: WP_053417540.1 or AMD00_RS15675

4. Murein crosslinking transpeptidase 1A:(A2pm->D-ala) (periplasm)
   Two linked disacharide pentapeptide murein units (uncrosslinked, middle of chain) => D-Alanine + Two disacharide linked murein units, pentapeptide crosslinked tetrapeptide (A2pm->D-ala) (middle of chain)  (periplasm)
   Genes: AMD00_RS05395 or AMD00_RS07050

5. Murein D,D-carboxypeptidase (murein5px4p) (periplasm), EC 3.4.16.4
   H2O + Two disacharide linked murein units, pentapeptide crosslinked tetrapeptide (A2pm->D-ala) (middle of chain) => D-Alanine + Two disacharide linked murein units, tetrapeptide corsslinked tetrapeptide (A2pm->D-ala) (middle of chain)  (periplasm)
   Genes: dacB or WP_083446303.1

6. Murein crosslinking transpeptidase 1B:(A2pm->A2pm) (periplasm)
   Two linked disacharide pentapeptide murein units (uncrosslinked, middle of chain) => D-Alanyl-D-alanine + Two disacharide linked murein units, pentapeptide corsslinked tripeptide (A2pm->A2pm) (middle of chain)  (periplasm)
   Genes: AMD00_RS05395

7. Murein L,D-carboxypeptidase (murein5px3p) (periplasm), EC 3.4.17.13
   H2O + Two disacharide linked murein units, pentapeptide corsslinked tripeptide (A2pm->A2pm) (middle of chain) => D-Alanyl-D-alanine + Two disacharide linked murein units, tripeptide crosslinked tripeptide (A2pm->A2pm) (middle of chain)  (periplasm)

8. Murein D,D-carboxypeptidase (murein5p5p) (periplasm), EC 3.4.16.4
   H2O + Two linked disacharide pentapeptide murein units (uncrosslinked, middle of chain) => D-Alanine + Two linked disacharide pentapeptide and tetrapeptide murein units (uncrosslinked, middle of chain)  (periplasm)
   Genes: dacB or WP_083446303.1

9. Murein D,D-carboxypeptidase (murein5p4p) (periplasm), EC 3.4.16.4
   H2O + Two linked disacharide pentapeptide and tetrapeptide murein units (uncrosslinked, middle of chain) => D-Alanine + Two linked disacharide tetrapeptide murein units (uncrosslinked, middle of chain)  (periplasm)
   Genes: dacB or WP_083446303.1

10. Murein polymerizing transglycosylase 2 (three linked units)
   Undecaprenyl-diphospho-N-acetylmuramoyl-(N-acetylglucosamine)-L-ala-D-glu-meso-2,6-diaminopimeloyl-D-ala-D-ala [cytosol] + Two linked disacharide pentapeptide murein units (uncrosslinked, middle of chain) [periplasm] => H+ [cytosol] + Undecaprenyl diphosphate [cytosol] + Three linked disacharide pentapeptide murein units (uncrosslinked, middle of chain) [periplasm]

11. Murein crosslinking transpeptidase 1A:(A2pm->D-ala) (periplasm)
   Three linked disacharide pentapeptide murein units (uncrosslinked, middle of chain) => 2 D-Alanine + Three disacharide linked murein units (pentapeptide crosslinked tetrapeptide (A2pm->D-ala) tetrapeptide corsslinked tetrapeptide (A2pm->D-ala)) (middle of chain)  (periplasm)
   Genes: AMD00_RS05395 or AMD00_RS07050

12. Murein D,D-carboxypeptidase (murein5px4px4p) (periplasm), EC 3.4.16.4
   H2O + Three disacharide linked murein units (pentapeptide crosslinked tetrapeptide (A2pm->D-ala) tetrapeptide corsslinked tetrapeptide (A2pm->D-ala)) (middle of chain) => D-Alanine + Three disacharide linked murein units (tetrapeptide crosslinked tetrapeptide (A2pm->D-ala) & tetrapeptide corsslinked tetrapeptide (A2pm->D-ala)) (middle of chain)  (periplasm)
   Genes: dacB or WP_083446303.1